Ribosome 50S subunit in Candidatus Tremblaya princeps PCIT

Genome GCA_000219195.1 (Betaproteobacteria); 24 of 33 orthologous groups present.

- RplB, Ribosomal protein L2 (COG0090): TPPCIT_125 (AEI75181.1, 253 aa)
- RplC, Ribosomal protein L3 (COG0087): TPPCIT_128 (AEI75184.1, 205 aa)
- RplD, Ribosomal protein L4 (COG0088): TPPCIT_127 (AEI75183.1, 203 aa)
- RplF, Ribosomal protein L6P/L9E (COG0097): TPPCIT_117 (AEI75172.1, 186 aa)
- RplI, Ribosomal protein L9 (COG0359): TPPCIT_065 (AEI75127.1, 145 aa)
- RplJ, Ribosomal protein L10 (COG0244): TPPCIT_137 (AEI75193.1, 171 aa)
- RplK, Ribosomal protein L11 (COG0080): TPPCIT_138 (AEI75194.1, 138 aa)
- RplL, Ribosomal protein L7/L12 (COG0222): TPPCIT_136 (AEI75192.1, 121 aa)
- RplM, Ribosomal protein L13 (COG0102): TPPCIT_025 (AEI75099.1, 126 aa)
- RplN, Ribosomal protein L14 (COG0093): TPPCIT_121 (AEI75176.1, 122 aa)
- RplO, Ribosomal protein L15 (COG0200): TPPCIT_114 (AEI75168.1, 116 aa)
- RplP, Ribosomal protein L16/L10AE (COG0197): TPPCIT_122 (AEI75178.1, 134 aa)
- RplQ, Ribosomal protein L17 (COG0203): TPPCIT_108 (AEI75161.1, 95 aa)
- RplR, Ribosomal protein L18 (COG0256): TPPCIT_116 (AEI75171.1, 104 aa)
- RplT, Ribosomal protein L20 (COG0292): TPPCIT_071 (AEI75132.1, 105 aa)
- RpmA, Ribosomal protein L27 (COG0211): TPPCIT_055 (AEI75120.1, 97 aa)
- RpmB, Ribosomal protein L28 (COG0227): TPPCIT_085 (AEI75142.1, 69 aa)
- RpmD, Ribosomal protein L30/L7E (COG1841): TPPCIT_155 (AEI75169.1, 66 aa)
- RpmE, Ribosomal protein L31 (COG0254): TPPCIT_061 (AEI75123.1, 67 aa)
- RpmF, Ribosomal protein L32 (COG0333): TPPCIT_011 (AEI75090.1, 116 aa)
- RpmG, Ribosomal protein L33 (COG0267): TPPCIT_086 (AEI75143.1, 54 aa)
- RpmH, Ribosomal protein L34 (COG0230): TPPCIT_159 (AEI75197.1, 44 aa)
- RpmI, Ribosomal protein L35 (COG0291): TPPCIT_072 (AEI75133.1, 59 aa)
- RpmJ, Ribosomal protein L36 (COG0257): TPPCIT_154 (AEI75166.1, 38 aa)
Not found in this genome: RplA (COG0081), RplE (COG0094), RplS (COG0335), RplU (COG0261), RplV (COG0091), RplW (COG0089), RplX (COG0198), RplY (COG1825), RpmC (COG0255)
